Phenylpropanoid biosynthesis in unclassified Clostridiales 5 (metagenomic species pangenome msp_0356)
Subsystem of Gut microbiome atlas model msp_0356, a genome-scale metabolic model of unclassified Clostridiales 5 (metagenomic species pangenome msp_0356). It holds 4 reactions.
The model file names no subsystems; reactions are grouped by the subsystem or pathway that their identifiers have in BiGG, VMH, KEGG or MetaCyc, so a group may be only a fragment of its pathway.

- H+ + 4-Coumarate → CO2 + 4-Vinylphenol in the cytosol. phenylacrylic acid decarboxylase (EC 4.1.1.-), no gene assigned.
- H+ + Caffeate → CO2 + 3,4-Dihydroxystyrene in the cytosol. rxn02415 (EC 4.1.1.-), no gene assigned.
- H2O + beta-D-Glucosyl-2-coumarinate → D-Glucose + 2-Coumarinate in the cytosol. beta-D-Glucosyl-2-coumarinate glucohydrolase (EC 3.2.1.21), no gene assigned.
- S-Adenosyl-L-methionine + 5-Hydroxyferuloyl-CoA ⇌ S-Adenosyl-homocysteine + H+ + Sinapoyl-CoA in the cytosol. S-adenosyl-L-methionine:caffeoyl-CoA 3-O-methyltransferase (EC 2.1.1.104), no gene assigned.